Organism: Kribbella pratensis. Proteins placed by automatic annotation (unreviewed entries).

Sub-pathway: NH(3) and pyruvate from L-alanine
Step 1 of 1: alanine dehydrogenase (EC 1.4.1.1). Genes: EV653_7736 (A0A4R8BJW5)
  L-alanine + NAD(+) + H2O = pyruvate + NH4(+) + NADH + H(+) [RHEA:18405]

Pathway: L-alanine degradation via dehydrogenase pathway (amino-acid degradation) in Kribbella pratensis.
